A KEGG organism pathway
Organism: Actinomadura sp. WMMB 499 (Prokaryotes > Bacteria > Actinomycetota > Actinomadura)
The steps and any description are KEGG's general ones. This genome's genes are matched to them by orthology.

Genes:
  prcA (F7P10_00635): proteasome subunit alpha [K03432; EC 3.4.25.1]
  prcB (F7P10_00640): proteasome subunit beta [K03433; EC 3.4.25.1]
  prcB (F7P10_01175): proteasome subunit beta [K03433; EC 3.4.25.1]

The pathway described above: Proteasome - Actinomadura sp. WMMB 499
KEGG pathway actw03050
Class: Genetic Information Processing > Folding, sorting and degradation
